A KEGG organism pathway
Organism: Prevotella fusca (Prokaryotes > Bacteria > Bacteroidota > Prevotella)
Derived from the reference map by orthology, which does not show that the pathway is active here.

## Reactions
* L-Tyrosine <=> 3-(4-Hydroxyphenyl)pyruvate. L-Tyrosine + 2-Oxoglutarate <=> 3-(4-Hydroxyphenyl)pyruvate + L-Glutamate (R00734, EC 2.6.1.1, 2.6.1.9). Catalysed by aspartate aminotransferase: ADJ77_04310, ADJ77_09185; histidinol-phosphate aminotransferase: ADJ77_09170.

The pathway described above: Novobiocin biosynthesis - Prevotella fusca
KEGG pathway pfus00401
Class: Metabolism > Biosynthesis of other secondary metabolites
